A KEGG organism pathway
Organism: Panthera leo (lion) (Eukaryotes > Animals > Mammals > Carnivora)
Genes are placed on KEGG's reference pathway by orthology. The organism may not use every step.

## Interactions and regulation (reference wiring, genes placed by orthology)
* Key: -> activation, -| inhibition, => induced expression, =| repressed expression, --- binding, -+- dissociation, ..> indirect effect, -/- lost interaction, ... state change.
* Prostaglandin E2 -> PTGER2/PTGER4
* PTGER2/PTGER4 -> GNAS/122215360 [GNAS]
* GNAS/122215360 [GNAS] -> ADCY1 group (ADCY1, ADCY2, ADCY3, ADCY4, ADCY5, ADCY6, ADCY7, ADCY8, ADCY9)
* ADCY1 group -> 3',5'-Cyclic AMP
* 3',5'-Cyclic AMP -> PRKACA/PRKACB
* PRKACA/PRKACB -> TRPV1 (phosphorylation)
* PRKACA/PRKACB -> TRPV4 (indirect effect)
* PRKACA/PRKACB -| TRPM8 (indirect effect)
* Serotonin -> HTR2A/HTR2B
* HTR2A/HTR2B -> GNAQ
* GNAQ -> PLA2G4A group (PLA2G4A, PLA2G4F, PLA2G4E, PLA2G4D, PLA2G6); PLCB3 group (PLCB3, PLCB1, PLCB4, PLCB2)
* PLA2G4A group -> Arachidonate
* PLCB3 group -> D-myo-Inositol 1,4,5-trisphosphate; Diacylglycerol
* D-myo-Inositol 1,4,5-trisphosphate -> ITPR1/ITPR2/ITPR3
* Diacylglycerol -> PRKCE
* PRKCE -> PPP1CA/PPP1CC/PPP1CB; TRPV1
* PRKCE -> TRPA1 (phosphorylation)
* PPP1CA/PPP1CC/PPP1CB -| TRPM8 (dephosphorylation)
* KNG1 -> BDKRB1/BDKRB2
* BDKRB1/BDKRB2 -> GNAQ
* PLA2G4A group -> Arachidonate/(5Z,7E,9E,14Z,17Z)-Icosapentaenoate; Lysophospholipid
* Arachidonate/(5Z,7E,9E,14Z,17Z)-Icosapentaenoate -| TRPM8
* Lysophospholipid -> TRPM8
* 5,6-EET/8,9-EET -> TRPV4
* F2RL1 -> GNAQ
* Diacylglycerol -> PRKCA group (PRKCA, PRKCB, PRKCG, PRKCD, PRKCE, PRKCH, PRKCQ)
* PRKCA group -> TRPV4 (phosphorylation)
* Histamine -> HRH1
* HRH1 -> GNAQ
* ATP -> P2RY2/122230070 [P2RY2]
* P2RY2/122230070 [P2RY2] -> GNAQ
* Calcium cation -> PRKCE; TRPA1
* 12(S)-HPETE -> TRPV1
* H+ -> TRPV1; ASIC1 group (ASIC1, ASIC2, ASIC3, ASIC4, ASIC5)
* Calcium cation -> TRPV1; CALM3 group (CALM3, CALM2, CALML4, CALM1, CALML6, 122216964 [CALM], 122223822 [CALM], 122225490 [CALM])
* CALM3 group -> CAMK2G group (CAMK2G, CAMK2B, CAMK2D, CAMK2A)
* CAMK2G group -> TRPV1 (phosphorylation)
* Capsaicin -> TRPV1
* 12(S)-HPETE/15(S)-HPETE/5(S)-HETE -> TRPV1
* Phorbol -> TRPV4
* IL1B -> IL1R1/IL1RAP
* IL1R1/IL1RAP -> MAP2K3/MAP2K6 (indirect effect)
* MAP2K3/MAP2K6 -> MAPK14 group (MAPK14, MAPK13, MAPK12, MAPK11, MAPK8, MAPK9, MAPK10)
* MAPK14 group -> TRPV1 (indirect effect)
* Resiniferatoxin -> TRPV1
* N-Arachidonyldopamine -> TRPV1
* Anandamide -> TRPV1
* Ethanol -> TRPV1
* IGF1 -> TRPV2
* (-)-Menthol -> TRPM8
* Icilin -> TRPM8
* 1,8-Cineole -> TRPM8
* Cinnamaldehyde -> TRPA1
* Allyl isothiocyanate -> TRPA1
* Allicin -> TRPA1
* NGF -> NTRK1
* NTRK1 -> PLCG1/PLCG2; PIK3CA group (PIK3CA, PIK3CD, PIK3CB, PIK3R2, PIK3R1, 122226940 [PIK3R1_2_3])
* PIK3CA group -> PRKCD
* PRKCD -> SRC
* SRC -> TRPV1 (phosphorylation)
* TRPV1 -> TRPV1 (indirect effect)
* PLCG1/PLCG2 -> Diacylglycerol; D-myo-Inositol 1,4,5-trisphosphate
* PRKCE -> TRPV1 (phosphorylation)
* Icilin -> TRPA1

## Genes
* 122207135: arachidonate 12-lipoxygenase [K00458; EC 1.13.11.31]
* PIK3CA (122198690): phosphatidylinositol-4,5-bisphosphate 3-kinase catalytic subunit alpha/beta/delta [K00922; EC 2.7.1.153]
* PIK3CD (122227659): phosphatidylinositol-4,5-bisphosphate 3-kinase catalytic subunit alpha/beta/delta [K00922; EC 2.7.1.153]
* PIK3CB (122229483): phosphatidylinositol-4,5-bisphosphate 3-kinase catalytic subunit alpha/beta/delta [K00922; EC 2.7.1.153]
* PLCG1 (122215535): phosphatidylinositol phospholipase C, gamma-1 [K01116; EC 3.1.4.11]
* CALM3 (122208325): calmodulin [K02183]
* CALM2 (122216025): calmodulin [K02183]
* 122216964: calmodulin [K02183]
* CALML4 (122221873): calmodulin [K02183]
* CALM1 (122223048): calmodulin [K02183]
* 122223822: calmodulin [K02183]
* 122225490: calmodulin [K02183]
* CALML6 (122227324): calmodulin [K02183]
* NGF (122228499): nerve growth factor, beta [K02582]
* PIK3R2 (122214173): phosphoinositide-3-kinase regulatory subunit alpha/beta/delta [K02649]
* PIK3R1 (122220865): phosphoinositide-3-kinase regulatory subunit alpha/beta/delta [K02649]
* 122226940: phosphoinositide-3-kinase regulatory subunit alpha/beta/delta [K02649]
* PRKCA (122207303): classical protein kinase C alpha type [K02677; EC 2.7.11.13]
* NTRK1 (122211942): neurotrophic tyrosine kinase receptor type 1 [K03176; EC 2.7.10.1]
* KNG1 (122198644): kininogen [K03898]
* BDKRB1 (122223102): bradykinin receptor B1 [K03915]
* BDKRB2 (122223103): bradykinin receptor B2 [K03916]
* HRH1 (122203791): histamine receptor H1 [K04149]
* HTR2A (122207640): 5-hydroxytryptamine receptor 2 [K04157]
* HTR2B (122226759): 5-hydroxytryptamine receptor 2 [K04157]
* F2RL1 (122200828): coagulation factor II (thrombin) receptor-like 1 [K04234]
* PTGER2 (122222705): prostaglandin E receptor 2 [K04259]
* PTGER4 (122227156): prostaglandin E receptor 4 [K04261]
* P2RY2 (122200871): P2Y purinoceptor 2 [K04269]
* 122230070: P2Y purinoceptor 2 [K04269]
* PRKACA (122214051): protein kinase A [K04345; EC 2.7.11.11]
* PRKACB (122227724): protein kinase A [K04345; EC 2.7.11.11]
* IL1R1 (122215924): interleukin 1 receptor type I [K04386]
* MAP2K3 (122206095): mitogen-activated protein kinase kinase 3 [K04432; EC 2.7.12.2]
* MAP2K6 (122206178): mitogen-activated protein kinase kinase 6 [K04433; EC 2.7.12.2]
* MAPK8 (122202777): mitogen-activated protein kinase 8/9/10 (c-Jun N-terminal kinase) [K04440; EC 2.7.11.24]
* MAPK9 (122216097): mitogen-activated protein kinase 8/9/10 (c-Jun N-terminal kinase) [K04440; EC 2.7.11.24]
* MAPK10 (122218073): mitogen-activated protein kinase 8/9/10 (c-Jun N-terminal kinase) [K04440; EC 2.7.11.24]
* MAPK14 (122219824): p38 MAP kinase [K04441; EC 2.7.11.24]
* MAPK13 (122219827): p38 MAP kinase [K04441; EC 2.7.11.24]
* MAPK12 (122225290): p38 MAP kinase [K04441; EC 2.7.11.24]
* MAPK11 (122225291): p38 MAP kinase [K04441; EC 2.7.11.24]
* CAMK2G (122202005): calcium/calmodulin-dependent protein kinase (CaM kinase) II [K04515; EC 2.7.11.17]
* CAMK2B (122205065): calcium/calmodulin-dependent protein kinase (CaM kinase) II [K04515; EC 2.7.11.17]
* CAMK2D (122217937): calcium/calmodulin-dependent protein kinase (CaM kinase) II [K04515; EC 2.7.11.17]
* CAMK2A (122226322): calcium/calmodulin-dependent protein kinase (CaM kinase) II [K04515; EC 2.7.11.17]
* IL1B (122216319): interleukin 1 beta [K04519]
* GNAS (122215356): guanine nucleotide-binding protein G(s) subunit alpha [K04632]
* 122215360: guanine nucleotide-binding protein G(s) subunit alpha [K04632]
* GNAQ (122204407): guanine nucleotide-binding protein G(q) subunit alpha [K04634]
* IL1RAP (122230069): interleukin 1 receptor accessory protein [K04723]
* ASIC2 (122207358): acid-sensing ion channel 2 [K04828]
* ASIC1 (122224534): acid-sensing ion channel 1 [K04829]
* ASIC3 (122213594): acid-sensing ion channel 3 [K04830]
* ASIC4 (122228288): acid-sensing ion channel 4 [K04831]
* ASIC5 (122217761): acid-sensing ion channel 5 [K04832]
* ITPR1 (122214597): inositol 1,4,5-triphosphate receptor type 1 [K04958]
* ITPR2 (122224364): inositol 1,4,5-triphosphate receptor type 2 [K04959]
* ITPR3 (122219786): inositol 1,4,5-triphosphate receptor type 3 [K04960]
* TRPV2 (122206220): transient receptor potential cation channel subfamily V member 2 [K04971]
* TRPV4 (122203433): transient receptor potential cation channel subfamily V member 4 [K04973]
* TRPM8 (122226809): transient receptor potential cation channel subfamily M member 8 [K04983]
* TRPA1 (122211178): transient receptor potential cation channel subfamily A member 1 [K04984]
* TRPV1 (122206543): transient receptor potential cation channel subfamily V member 1 [K05222]
* IGF1 (122225002): insulin-like growth factor 1 [K05459]
* SRC (122215572): tyrosine-protein kinase Src [K05704; EC 2.7.10.2]
* PLCB3 (122200177): phosphatidylinositol phospholipase C, beta [K05858; EC 3.1.4.11]
* PLCB1 (122215803): phosphatidylinositol phospholipase C, beta [K05858; EC 3.1.4.11]
* PLCB4 (122215806): phosphatidylinositol phospholipase C, beta [K05858; EC 3.1.4.11]
* PLCB2 (122222194): phosphatidylinositol phospholipase C, beta [K05858; EC 3.1.4.11]
* PLCG2 (122207910): phosphatidylinositol phospholipase C, gamma-2 [K05859; EC 3.1.4.11]
* PRKCD (122214453): novel protein kinase C delta type [K06068; EC 2.7.11.13]
* PPP1CA (122199565): (RefSeq) serine/threonine-protein phosphatase PP1-alpha catalytic subunit [K06269; EC 3.1.3.16]
* PPP1CC (122203189): (RefSeq) serine/threonine-protein phosphatase PP1-gamma catalytic subunit [K06269; EC 3.1.3.16]
* PPP1CB (122216474): (RefSeq) serine/threonine-protein phosphatase PP1-beta catalytic subunit [K06269; EC 3.1.3.16]
* 122227418: cytochrome P450 family 2 subfamily J [K07418; EC 1.14.14.1, 1.14.14.73, 1.14.14.74, 1.14.14.75]
* ADCY1 (122205274): adenylate cyclase 1 [K08041; EC 4.6.1.1]
* ADCY2 (122228354): adenylate cyclase 2 [K08042; EC 4.6.1.1]
* ADCY3 (122216552): adenylate cyclase 3 [K08043; EC 4.6.1.1]
* ADCY4 (122222398): adenylate cyclase 4 [K08044; EC 4.6.1.1]
* ADCY5 (122198936): adenylate cyclase 5 [K08045; EC 4.6.1.1]
* ADCY6 (122224489): adenylate cyclase 6 [K08046; EC 4.6.1.1]
* ADCY7 (122207782): adenylate cyclase 7 [K08047; EC 4.6.1.1]
* ADCY8 (122210738): adenylate cyclase 8 [K08048; EC 4.6.1.1]
* ADCY9 (122210318): adenylate cyclase 9 [K08049; EC 4.6.1.1]
* PLA2G4A (122212362): cytosolic phospholipase A2 [K16342; EC 3.1.1.4]
* PLA2G4F (122222140): cytosolic phospholipase A2 [K16342; EC 3.1.1.4]
* PLA2G4E (122222141): cytosolic phospholipase A2 [K16342; EC 3.1.1.4]
* PLA2G4D (122222555): cytosolic phospholipase A2 [K16342; EC 3.1.1.4]
* PLA2G6 (122225123): calcium-independent phospholipase A2 [K16343; EC 3.1.1.4]
* PRKCE (122216008): novel protein kinase C epsilon type [K18050; EC 2.7.11.13]
* PRKCH (122222790): novel protein kinase C eta type [K18051; EC 2.7.11.13]
* PRKCQ (122223836): novel protein kinase C theta type [K18052; EC 2.7.11.13]
* PRKCB (122209806): classical protein kinase C beta type [K19662; EC 2.7.11.13]
* PRKCG (122208515): classical protein kinase C gamma type [K19663; EC 2.7.11.13]

Name of this pathway: Inflammatory mediator regulation of TRP channels - Panthera leo (lion)
KEGG pathway plez04750
Class: Organismal Systems > Sensory system

The TRP channels that exhibit a unique response to temperature have been given the name thermo-TRPs. Among all thermo- TRP channels, TRPV1-4, TRPM8, and TRPA1 are expressed in subsets of nociceptive dorsal root ganglion (DRG) neuron cell bodies including their peripheral and central projections. These channels can be modulated indirectly by inflammatory mediators such as PGE2, bradykinin, ATP, NGF, and proinflammatory cytokines that are generated during tissue injury. While the noxious heat receptor TRPV1 is sensitized (that is, their excitability can be increased) by post-translational modifications upon activation of G-protein coupled receptors (GPCRs) or tyrosine kinase receptors, the receptors for inflammatory mediators, the same action appears to mainly desensitize TRPM8, the main somatic innocuous cold sensor. This aforementioned sensitization could allow the receptor to become active at body temperature, so it not only contributes toward thermal hypersensitivity but also is possibly a substrate for ongoing persistent pain.
